Organism: Candida maltosa Xu316. Proteins placed by automatic annotation (unreviewed entries).

Other members. Genes: G210_4962 (M3JCY2)

Pathway: urate degradation (purine metabolism) in Candida maltosa Xu316.
